CTP biosynthesis via de novo pathway in Vagococcus fessus

Class: Pyrimidine metabolism. Proteins placed by automatic annotation (unreviewed entries).

Sub-pathway: UDP from UMP (UMPK route)
Step 1 of 1: UMP kinase (EC 2.7.4.22). Genes: pyrH (CBF31_03760, A0A430AD43)
  UMP + ATP = UDP + ADP [RHEA:24400]
